AGORA2 Lactobacillus gasseri ERR2221164, a genome-scale metabolic model of Lactobacillus gasseri ERR2221164: subsystems with one or two reactions
Reactions are grouped by the subsystem they have in other AGORA2 strains.

Benzoate degradation
1. 4-oxalocrotonate tautomerase, EC 5.3.2.6
   2-Hydroxymuconate ⇌ 4-Oxalocrotonate  (cytoplasm)
   Genes: ERR2221164.contigs.RAST.CDS.1489
2. 4-carboxymuconolactone decarboxylase, EC 4.1.1.44
   2-Carboxy-2,5-dihydro-5-oxofuran-2-acetate + H+ → 5-Oxo-4,5-dihydrofuran-2-acetate + CO2  (cytoplasm)
   Genes: ERR2221164.contigs.RAST.CDS.10

Pentose and glucuronate interconversions
1. L-arabinitol:NADP oxidoreductase, EC 1.1.1.21
   L-arabinitol + NADP+ ⇌ L-arabinose + H+ + NADPH  (cytoplasm)
   Genes: ERR2221164.contigs.RAST.CDS.133 or ERR2221164.contigs.RAST.CDS.104

Tryptophan metabolism
1. Acetyl Coenzyme A C-Acetyltransferase, EC 2.3.1.9
   2 Acetyl-CoA ⇌ Acetoacetyl-CoA + CoA  (cytoplasm)
   Genes: ERR2221164.contigs.RAST.CDS.338 or ERR2221164.contigs.RAST.CDS.338

Butanoate metabolism
1. acetolactate decarboxylase, EC 4.1.1.5
   (S)-2-Acetolactate + H+ → (R)-Acetoin + CO2  (cytoplasm)
   Genes: ERR2221164.contigs.RAST.CDS.749
2. succinate-semialdehyde dehydrogenase (NAD), reversible, EC 1.2.1.16, 1.2.1.24
   H2O + NAD+ + Succinic semialdehyde ⇌ 2 H+ + NADH + Succinate  (cytoplasm)
   Genes: ERR2221164.contigs.RAST.CDS.152

Nucleotide sugar metabolism
1. Glucose-1-Phosphate Thymidylyltransferase, EC 2.7.7.24
   dTTP + D-Glucose 1-phosphate + H+ → dTDP-glucose(2-) + Diphosphate  (cytoplasm)
   Genes: ERR2221164.contigs.RAST.CDS.842
2. DTDPglucose 4, 6-Dehydratase, EC 4.2.1.46
   dTDP-glucose(2-) → dTDP-4-dehydro-6-deoxy-alpha-D-glucose(2-) + H2O  (cytoplasm)
   Genes: ERR2221164.contigs.RAST.CDS.843

Lipopolysaccharide biosynthesis
1. Glucosyltransferase IV, reversible, EC 2.4.1.-
   phosphate + Sucrose ⇌ D-Fructose + D-Glucose 1-phosphate  (cytoplasm)
   Genes: ERR2221164.contigs.RAST.CDS.1230
2. dTDP-4-dehydrorhamnose reductase, reversible, EC 1.1.1.133
   dTDP-4-dehydro-6-deoxy-L-mannose(2-) + H+ + NADPH ⇌ dTDP-L-rhamnose + NADP+  (cytoplasm)
   Genes: ERR2221164.contigs.RAST.CDS.840

tRNA Charging
1. glutamyl-tRNA reductase, EC 1.2.1.70
   L-Glutamyl-tRNA(Glu) + H+ + NADPH → L-Glutamate 1-semialdehyde + NADP+ + tRNA (Glu)  (cytoplasm)
2. Glutamyl-tRNA synthetase, EC 6.1.1.17
   ATP + L-glutamate + tRNA (Glu) → AMP + L-Glutamyl-tRNA(Glu) + Diphosphate  (cytoplasm)
   Genes: ERR2221164.contigs.RAST.CDS.633

Miscellaneous
1. Carboxylic Acid Dissociation, EC 4.2.1.1
   CO2 + H2O ⇌ H+ + Bicarbonate  (cytoplasm)

Oxidative phosphorylation
1. Inorganic Diphosphatase, EC 3.6.1.1
   H2O + Diphosphate → H+ + 2 phosphate  (cytoplasm)
   Genes: ERR2221164.contigs.RAST.CDS.1771

Propanoate metabolism
1. Phosphate acetyltransferase, EC 2.3.1.8
   phosphate + Propanoyl-CoA → CoA + Propanoyl phosphate  (cytoplasm)
   Genes: ERR2221164.contigs.RAST.CDS.1011
2. Propionate kinase, EC 2.7.2.1
   ADP + Propanoyl phosphate ⇌ ATP + Propionate  (cytoplasm)
   Genes: ERR2221164.contigs.RAST.CDS.982 or ERR2221164.contigs.RAST.CDS.724

ROS detoxification
1. hydrogen peroxide reductase (thioredoxin), EC 1.11.1.7
   Hydrogen peroxide + Reduced thioredoxin → 2 H2O + Oxidized thioredoxin  (cytoplasm)
   Genes: ERR2221164.contigs.RAST.CDS.720

Others
1. Peptide-methionine thioredoxin-disulfide S-oxidoreductase
   H2O + Peptide-L-methionine + Oxidized thioredoxin ⇌ Peptide-L-methionine (R)-S-oxide + Reduced thioredoxin  (cytoplasm)
   Genes: ERR2221164.contigs.RAST.CDS.1610

Sulfur metabolism
1. Thioredoxin reductase (EC 1.8.1.9)
   H+ + NADPH + Oxidized thioredoxin ⇌ NADP+ + Reduced thioredoxin  (cytoplasm)
   Genes: ERR2221164.contigs.RAST.CDS.740 or ERR2221164.contigs.RAST.CDS.289

Glyoxylate and dicarboxylate metabolism
1. tartronate semialdehyde reductase irreversible
   2-Hydroxy-3-oxopropanoate + H+ + NADH → D-glycerate + NAD+  (cytoplasm)
   Genes: ERR2221164.contigs.RAST.CDS.1796 or ERR2221164.contigs.RAST.CDS.1798 or ERR2221164.contigs.RAST.CDS.1797
2. tartronate semialdehyde reductase, NADP, EC 1.1.1.60
   2-Hydroxy-3-oxopropanoate + H+ + NADPH ⇌ D-glycerate + NADP+  (cytoplasm)
   Genes: ERR2221164.contigs.RAST.CDS.1796 or ERR2221164.contigs.RAST.CDS.1798 or ERR2221164.contigs.RAST.CDS.1797

Tyrosine metabolism
1. Tyrosine Transaminase, EC 2.6.1.1, 2.6.1.5, 2.6.1.57, 2.6.1.9
   2-Oxoglutarate + L-tyrosine ⇌ 3-(4-hydroxyphenyl)pyruvate + L-glutamate  (cytoplasm)
   Genes: ERR2221164.contigs.RAST.CDS.977 or ERR2221164.contigs.RAST.CDS.976

Bile acid synthesis
1. Xanthosine-5-Phosphate:Ammonia Ligase (AMP-Forming), EC 6.3.4.1
   ATP + Ammonium + Xanthosine 5-phosphate → AMP + GMP + 2 H+ + Diphosphate  (cytoplasm)

Unassigned
1. ATP:(R)-Glycerate 3-Phosphotransferase Ec:2.7.1.31
   ATP + D-glycerate → 3-Phospho-D-glycerate + ADP + H+  (cytoplasm)
   Genes: ERR2221164.contigs.RAST.CDS.644